One subsystem of EMBL GEMs Microterricola viridarii ERGS5 02, a genome-scale metabolic model of Microterricola viridarii ERGS5 02: 8 reactions and 6 genes.
The model file names no subsystems; reactions are grouped by the subsystem or pathway that their identifiers have in BiGG, VMH, KEGG or MetaCyc, so a group may be only a fragment of its pathway.

reaction | equation | compartment | EC | gene rule | PMID
Aldehyde dehydrogenase  propanal  NAD | H2O + NAD+ + Propanal => 2 H+ + NADH + Propionate (n-C3:0) | cytosol | - | WP_067226807.1 | -
Arabinose reductase | L-Arabinose + H+ + NADPH <=> NADP+ + L Arabinitol | cytosol | 1.1.1.2, 1.1.1.21 | WP_067225319.1 or WP_067228656.1 | -
Beta glucosidase  cellobiose | H2O + Cellobiose => 2 D-Glucose | extracellular space | 3.2.1.21, 3.2.1.74 | WP_067231632.1 | -
Beta glucosidase  methyl alpha D glucoside | H2O + Alpha Methyl D glucoside => D-Glucose + Methanol | extracellular space | 3.2.1.21 | WP_067231632.1 | -
Beta glucosidase | H2O + Beta Methylglucoside => D-Glucose + Methanol | extracellular space | 3.2.1.21 | WP_067231632.1 | -
FORAMD | H2O + Formamide => Formate + Ammonium | cytosol | 3.5.1.49 | WP_067229769.1 | -
Gluconokinase | ATP + D Gluconate => 6-Phospho-D-gluconate + ADP + H+ | cytosol | 2.7.1.12 | - | -
Salicin 6 phosphate glucohydrolase | H2O + Salicin 6-phosphate => D-Glucose 6-phosphate + 2 Hydroxymethyl phenol | cytosol | 3.2.1.86 | WP_067226373.1 or WP_067231632.1 | -

Genes: WP_067226807.1, WP_067225319.1, WP_067228656.1, WP_067231632.1, WP_067229769.1, WP_067226373.1

Subsystem: Carbohydrates and related molecules